Organism: Nonomuraea soli. Proteins placed by automatic annotation (unreviewed entries).

Sub-pathway: UDP from UMP (UMPK route)
Step 1 of 1: UMP kinase (EC 2.7.4.22). Genes: pyrH (HNR30_004656, A0A7W0HRY0)
  UMP + ATP = UDP + ADP [RHEA:24400]

Sub-pathway: CTP from UDP
Step 2 of 2: CTP synthase (glutamine hydrolyzing) (EC 6.3.4.2). Genes: HNR30_002529 (A0A7W0HPT2)
  UTP + L-glutamine + ATP + H2O = CTP + L-glutamate + ADP + phosphate + 2 H(+) [RHEA:26426]
Step 2 of 2: CTP synthase (glutamine hydrolyzing) (EC 6.3.4.2). Genes: pyrG (HNR30_001185, A0A7W0CF66)
  UTP + L-glutamine + ATP + H2O = CTP + L-glutamate + ADP + phosphate + 2 H(+) [RHEA:26426]
  UTP + NH4(+) + ATP = CTP + ADP + phosphate + 2 H(+) [RHEA:16597]
  L-glutamine + H2O = L-glutamate + NH4(+) [RHEA:15889]

Pathway: CTP biosynthesis via de novo pathway (pyrimidine metabolism) in Nonomuraea soli.
